Terpenoid backbone biosynthesis - Curtobacterium flaccumfaciens pv. flaccumfaciens P990
KEGG pathway cqf00900
Organism: Curtobacterium flaccumfaciens pv. flaccumfaciens P990 (Prokaryotes > Bacteria > Actinomycetota > Curtobacterium)
Genes are placed on KEGG's reference pathway by orthology. The organism may not use every step.
Class: Metabolism > Metabolism of terpenoids and polyketides

Terpenoids, also known as isoprenoids, are a large class of natural products consisting of isoprene (C5) units. There are two biosynthetic pathways, the mevalonate pathway and the non-mevalonate pathway or the MEP/DOXP pathway, for the terpenoid building blocks: isopentenyl diphosphate (IPP) and dimethylallyl diphosphate (DMAPP). The action of prenyltransferases then generates higher-order building blocks: geranyl diphosphate (GPP), farsenyl diphosphate (FPP), and geranylgeranyl diphosphate (GGPP), which are the precursors of monoterpenoids (C10), sesquiterpenoids (C15), and diterpenoids (C20), respectively. Condensation of these building blocks gives rise to the precursors of sterols (C30) and carotenoids (C40). The MEP/DOXP pathway is absent in higher animals and fungi, but in green plants the MEP/DOXP and mevalonate pathways co-exist in separate cellular compartments. The MEP/DOXP pathway, operating in the plastids, is responsible for the formation of essential oil monoterpenes and linalyl acetate, some sesquiterpenes, diterpenes, and carotenoids and phytol. The mevalonate pathway, operating in the cytosol, gives rise to triterpenes, sterols, and most sesquiterpenes.

C5 isoprenoid biosynthesis, non-mevalonate pathway (module M00096, complete in this genome):
1) D-Glyceraldehyde 3-phosphate + Pyruvate <=> 1-Deoxy-D-xylulose 5-phosphate. Pyruvate + D-Glyceraldehyde 3-phosphate <=> 1-Deoxy-D-xylulose 5-phosphate + CO2 (R05636, EC 2.2.1.7). Catalysed by 1-deoxy-D-xylulose-5-phosphate synthase: dxs (GBG65_16410).
2) 1-Deoxy-D-xylulose 5-phosphate => 2-C-Methyl-D-erythritol 4-phosphate. 2-C-Methyl-D-erythritol 4-phosphate + NADP+ <=> 1-Deoxy-D-xylulose 5-phosphate + NADPH + H+ (R05688, EC 1.1.1.267). Catalysed by 1-deoxy-D-xylulose-5-phosphate reductoisomerase: GBG65_14670.
3) 2-C-Methyl-D-erythritol 4-phosphate => 4-(Cytidine 5'-diphospho)-2-C-methyl-D-erythritol. 2-C-Methyl-D-erythritol 4-phosphate + CTP <=> 4-(Cytidine 5'-diphospho)-2-C-methyl-D-erythritol + Diphosphate (R05633, EC 2.7.7.60). Catalysed by 2-C-methyl-D-erythritol 4-phosphate cytidylyltransferase / 2-C-methyl-D-erythritol 2,4-cyclodiphosphate synthase: GBG65_04585.
4) 4-(Cytidine 5'-diphospho)-2-C-methyl-D-erythritol => 2-Phospho-4-(cytidine 5'-diphospho)-2-C-methyl-D-erythritol. 4-(Cytidine 5'-diphospho)-2-C-methyl-D-erythritol + ATP <=> 2-Phospho-4-(cytidine 5'-diphospho)-2-C-methyl-D-erythritol + ADP (R05634, EC 2.7.1.148). Catalysed by 4-diphosphocytidyl-2-C-methyl-D-erythritol kinase: GBG65_03035.
5) 2-Phospho-4-(cytidine 5'-diphospho)-2-C-methyl-D-erythritol => 2-C-Methyl-D-erythritol 2,4-cyclodiphosphate. 2-Phospho-4-(cytidine 5'-diphospho)-2-C-methyl-D-erythritol <=> 2-C-Methyl-D-erythritol 2,4-cyclodiphosphate + CMP (R05637, EC 4.6.1.12). Catalysed by 2-C-methyl-D-erythritol 4-phosphate cytidylyltransferase / 2-C-methyl-D-erythritol 2,4-cyclodiphosphate synthase: GBG65_04585.
6) 2-C-Methyl-D-erythritol 2,4-cyclodiphosphate => 1-Hydroxy-2-methyl-2-butenyl 4-diphosphate. 2-C-Methyl-D-erythritol 2,4-cyclodiphosphate + 2 Reduced ferredoxin <=> 1-Hydroxy-2-methyl-2-butenyl 4-diphosphate + H2O + 2 Oxidized ferredoxin (R08689, EC 1.17.7.1). Catalysed by (E)-4-hydroxy-3-methylbut-2-enyl-diphosphate synthase: ispG (GBG65_14690). Alternatively: 1-Hydroxy-2-methyl-2-butenyl 4-diphosphate + H2O + Oxidized flavodoxin <=> 2-C-Methyl-D-erythritol 2,4-cyclodiphosphate + Reduced flavodoxin (R10859, EC 1.17.7.3). Catalysed by (E)-4-hydroxy-3-methylbut-2-enyl-diphosphate synthase: ispG.
7) 1-Hydroxy-2-methyl-2-butenyl 4-diphosphate => Isopentenyl diphosphate. 1-Hydroxy-2-methyl-2-butenyl 4-diphosphate + 2 Reduced ferredoxin + 2 H+ <=> Isopentenyl diphosphate + 2 Oxidized ferredoxin + H2O (R05884, EC 1.17.7.4). Catalysed by 4-hydroxy-3-methylbut-2-en-1-yl diphosphate reductase: GBG65_11170.
8) Isopentenyl diphosphate <=> Dimethylallyl diphosphate (R01123, EC 5.3.3.2). Catalysed by isopentenyl-diphosphate Delta-isomerase: idi (GBG65_09155).

C10-C20 isoprenoid biosynthesis, bacteria (module M00364, complete in this genome):
1) Dimethylallyl diphosphate + Isopentenyl diphosphate => Geranyl diphosphate. Dimethylallyl diphosphate + Isopentenyl diphosphate <=> Diphosphate + Geranyl diphosphate (R01658, EC 2.5.1.1). Catalysed by geranylgeranyl diphosphate synthase, type I: GBG65_17650; geranylgeranyl diphosphate synthase, type II: GBG65_09160.
2) Geranyl diphosphate + Isopentenyl diphosphate => trans,trans-Farnesyl diphosphate. Geranyl diphosphate + Isopentenyl diphosphate <=> Diphosphate + trans,trans-Farnesyl diphosphate (R02003, EC 2.5.1.10). Catalysed by geranylgeranyl diphosphate synthase, type I: GBG65_17650; geranylgeranyl diphosphate synthase, type II: GBG65_09160.
3) trans,trans-Farnesyl diphosphate + Isopentenyl diphosphate => Geranylgeranyl diphosphate. trans,trans-Farnesyl diphosphate + Isopentenyl diphosphate <=> Diphosphate + Geranylgeranyl diphosphate (R02061, EC 2.5.1.29). Catalysed by geranylgeranyl diphosphate synthase, type I: GBG65_17650; geranylgeranyl diphosphate synthase, type II: GBG65_09160.

C5 isoprenoid biosynthesis, mevalonate pathway (module M00095, partly present):
1) Acetyl-CoA <=> Acetoacetyl-CoA. Reaction R00238. No gene is listed for this step.
2) Acetoacetyl-CoA + Acetyl-CoA => (S)-3-Hydroxy-3-methylglutaryl-CoA. (S)-3-Hydroxy-3-methylglutaryl-CoA + CoA <=> Acetyl-CoA + H2O + Acetoacetyl-CoA (R01978, EC 2.3.3.10). Catalysed by hydroxymethylglutaryl-CoA synthase: GBG65_03320.
3) (S)-3-Hydroxy-3-methylglutaryl-CoA => (R)-Mevalonate. (R)-Mevalonate + CoA + 2 NADP+ <=> (S)-3-Hydroxy-3-methylglutaryl-CoA + 2 NADPH + 2 H+ (R02082, EC 1.1.1.34). Catalysed by hydroxymethylglutaryl-CoA reductase (NADPH): GBG65_03325.
4) (R)-Mevalonate => (R)-5-Phosphomevalonate. ATP + (R)-Mevalonate <=> ADP + (R)-5-Phosphomevalonate (R02245, EC 2.7.1.36). Catalysed by mevalonate kinase: mvk (GBG65_03340).
5) (R)-5-Phosphomevalonate => (R)-5-Diphosphomevalonate. ATP + (R)-5-Phosphomevalonate <=> ADP + (R)-5-Diphosphomevalonate (R03245, EC 2.7.4.2). Catalysed by phosphomevalonate kinase: GBG65_03330.
6) (R)-5-Diphosphomevalonate => Isopentenyl diphosphate. ATP + (R)-5-Diphosphomevalonate <=> ADP + Orthophosphate + Isopentenyl diphosphate + CO2 (R01121, EC 4.1.1.33). Catalysed by diphosphomevalonate decarboxylase: mvaD (GBG65_03335).
7) Isopentenyl diphosphate <=> Dimethylallyl diphosphate. Reaction R01123 (idi), as in step 8 of module M00096.

Further reactions:
* Geranyl diphosphate + Isopentenyl diphosphate => 2-cis,6-trans-Farnesyl diphosphate. Geranyl diphosphate + Isopentenyl diphosphate <=> 2-cis,6-trans-Farnesyl diphosphate + Diphosphate (R08528, EC 2.5.1.68). Catalysed by short-chain Z-isoprenyl diphosphate synthase: GBG65_11125.
* 1-Hydroxy-2-methyl-2-butenyl 4-diphosphate => Dimethylallyl diphosphate. Dimethylallyl diphosphate + 2 Oxidized ferredoxin + H2O <=> 1-Hydroxy-2-methyl-2-butenyl 4-diphosphate + 2 Reduced ferredoxin + 2 H+ (R08210, EC 1.17.7.4). Catalysed by 4-hydroxy-3-methylbut-2-en-1-yl diphosphate reductase: GBG65_11170.
* trans,trans-Farnesyl diphosphate => di-trans,poly-cis-Undecaprenyl diphosphate. trans,trans-Farnesyl diphosphate + 8 Isopentenyl diphosphate <=> di-trans,poly-cis-Undecaprenyl diphosphate + 8 Diphosphate (R06447, EC 2.5.1.31). Catalysed by undecaprenyl diphosphate synthase: GBG65_17300.

Modules complete in this genome:
* C10-C20 isoprenoid biosynthesis, bacteria (M00364)
* C10-C20 isoprenoid biosynthesis, archaea (M00365)
* C5 isoprenoid biosynthesis, non-mevalonate pathway (M00096)
